# Lipid metabolism > phytosterol biosynthesis > phytosterol homeostasis > regulatory protein (HISE1)

Organism: Ceratophyllum demersum
Source: MapMan bin assignment (PLAZA 5.0)

Genes assigned to this bin (5):
CDE12G0153 CDE12G0158 CDE12G0207 CDE12G0675 CDE12G0722

Identifier: 5.5.5.1
Parent bin: Lipid metabolism > phytosterol biosynthesis > phytosterol homeostasis
